RNA biosynthesis > RNA polymerase II-dependent transcription > transcription co-activation > SAGA complex > SPT recruitment module
Physcomitrium patens, MapMan bin assignment (PLAZA 5.0)

Identifier: 15.3.4.3.3
Parent bin: RNA biosynthesis > RNA polymerase II-dependent transcription > transcription co-activation > SAGA complex
Child terms with annotated genes: RNA biosynthesis > RNA polymerase II-dependent transcription > transcription co-activation > SAGA complex > SPT recruitment module > assembly platform component TRA1 (1); RNA biosynthesis > RNA polymerase II-dependent transcription > transcription co-activation > SAGA complex > SPT recruitment module > component ADA1 (2); RNA biosynthesis > RNA polymerase II-dependent transcription > transcription co-activation > SAGA complex > SPT recruitment module > component SPT20/ADA5 (2); RNA biosynthesis > RNA polymerase II-dependent transcription > transcription co-activation > SAGA complex > SPT recruitment module > component HAF/TAF1 (2); RNA biosynthesis > RNA polymerase II-dependent transcription > transcription co-activation > SAGA complex > SPT recruitment module > component SPT3/TAF13 (2)

RNA biosynthesis > RNA polymerase II-dependent transcription > transcription co-activation > SAGA complex > SPT recruitment module > assembly platform component TRA1 (1):
LOC112294757

RNA biosynthesis > RNA polymerase II-dependent transcription > transcription co-activation > SAGA complex > SPT recruitment module > component ADA1 (2):
Pp3c3_34330, Pp3c3_34380

RNA biosynthesis > RNA polymerase II-dependent transcription > transcription co-activation > SAGA complex > SPT recruitment module > component SPT20/ADA5 (2):
- LOC112290611 (uncharacterized LOC112290611)
- Pp3c3_3510

RNA biosynthesis > RNA polymerase II-dependent transcription > transcription co-activation > SAGA complex > SPT recruitment module > component HAF/TAF1 (2):
- LOC112287512 (transcription initiation factor TFIID subunit 1)
- LOC112291014 (transcription initiation factor TFIID subunit 1)

RNA biosynthesis > RNA polymerase II-dependent transcription > transcription co-activation > SAGA complex > SPT recruitment module > component SPT3/TAF13 (2):
LOC112273363 LOC112287401
